A KEGG organism pathway
Organism: Alligator mississippiensis (American alligator) (Eukaryotes > Animals > Reptiles > Crocodylia)
Genes are placed on KEGG's reference pathway by orthology. The organism may not use every step.

## Reaction sequence 1
(1) L-Glutamate => 4-Aminobutanoate. L-Glutamate <=> 4-Aminobutanoate + CO2 (R00261, EC 4.1.1.15). Catalysed by glutamate decarboxylase: GAD2 (102561701), 102565290, GAD1 (102562165).
(2) 4-Aminobutanoate <=> Succinate semialdehyde. 4-Aminobutanoate + 2-Oxoglutarate <=> Succinate semialdehyde + L-Glutamate (R01648, EC 2.6.1.19). Catalysed by 4-aminobutyrate aminotransferase / (S)-3-amino-2-methylpropionate transaminase: ABAT (102565561).
(3) Succinate semialdehyde => Succinate. Succinate semialdehyde + NAD+ + H2O <=> Succinate + NADH + H+ (R00713, EC 1.2.1.24). Catalysed by succinate-semialdehyde dehydrogenase: ALDH5A1 (102577046).

## Reaction sequence 2 (genes listed for only part of it)
(1) Acetyl-CoA <=> Acetoacetyl-CoA. 2 Acetyl-CoA <=> CoA + Acetoacetyl-CoA (R00238, EC 2.3.1.9). Catalysed by acetyl-CoA C-acetyltransferase: ACAT1 (102569153), ACAT2 (102565044).
(2) Acetoacetyl-CoA + Acetyl-CoA => (S)-3-Hydroxy-3-methylglutaryl-CoA. (S)-3-Hydroxy-3-methylglutaryl-CoA + CoA <=> Acetyl-CoA + H2O + Acetoacetyl-CoA (R01978, EC 2.3.3.10). Catalysed by hydroxymethylglutaryl-CoA synthase: HMGCS2 (106737192), HMGCS1 (102561891).
(3) (S)-3-Hydroxy-3-methylglutaryl-CoA => Acetoacetate + Acetyl-CoA. (S)-3-Hydroxy-3-methylglutaryl-CoA <=> Acetyl-CoA + Acetoacetate (R01360, EC 4.1.3.4). Catalysed by hydroxymethylglutaryl-CoA lyase: HMGCL (102572562), HMGCLL1 (102576978).
(4) Acetoacetate <=> (R)-3-Hydroxybutanoate. (R)-3-Hydroxybutanoate + NAD+ <=> Acetoacetate + NADH + H+ (R01361, EC 1.1.1.30). Catalysed by 3-hydroxybutyrate dehydrogenase: BDH1 (102562274), 102577145.
(5) From the product of step 3: Acetoacetate => Acetone. Reaction R01366. No gene is listed for this step.

## Further reactions
- Acetoacetate <=> Acetoacetyl-CoA. Succinyl-CoA + Acetoacetate <=> Succinate + Acetoacetyl-CoA (R00410, EC 2.8.3.5). Catalysed by 3-oxoacid CoA-transferase: OXCT1 (102564628).
- Acetoacetate => Acetoacetyl-CoA. ATP + Acetoacetate + CoA <=> AMP + Diphosphate + Acetoacetyl-CoA (R01357, EC 6.2.1.16). Catalysed by acetoacetyl-CoA synthetase: AACS (102564646).
- Butanoyl-CoA => Crotonoyl-CoA. Butanoyl-CoA + FAD <=> FADH2 + Crotonoyl-CoA (R01175, EC 1.3.8.1). Catalysed by butyryl-CoA dehydrogenase: ACADS (102559145).
- Butanoic acid => Butanoyl-CoA. ATP + Butanoic acid + CoA <=> AMP + Diphosphate + Butanoyl-CoA (R01176, EC 6.2.1.2). Catalysed by medium-chain acyl-CoA synthetase: ACSM3 (102564227), 102564624, 102568110, ACSM4 (102568342), 102564848.
- Crotonoyl-CoA <=> (S)-3-Hydroxybutanoyl-CoA. (S)-3-Hydroxybutanoyl-CoA <=> Crotonoyl-CoA + H2O (R03026, EC 4.2.1.17). Catalysed by enoyl-CoA hydratase: ECHS1 (102559204); enoyl-CoA hydratase / 3-hydroxyacyl-CoA dehydrogenase / 3,2-trans-enoyl-CoA isomerase: EHHADH (102558567); enoyl-CoA hydratase / long-chain 3-hydroxyacyl-CoA dehydrogenase: HADHA (102559143).
- (S)-3-Hydroxybutanoyl-CoA <=> Acetoacetyl-CoA. (S)-3-Hydroxybutanoyl-CoA + NAD+ <=> Acetoacetyl-CoA + NADH + H+ (R01975, EC 1.1.1.35). Catalysed by 3-hydroxyacyl-CoA dehydrogenase: HADH (102561189); enoyl-CoA hydratase / 3-hydroxyacyl-CoA dehydrogenase / 3,2-trans-enoyl-CoA isomerase: EHHADH.
- 2-Oxoglutarate => 2-Hydroxyglutarate. 2-Hydroxyglutarate + FAD <=> 2-Oxoglutarate + FADH2 (R03534, EC 1.1.99.2). Catalysed by 2-hydroxyglutarate dehydrogenase: L2HGDH (106737189).

## Compounds on the reference map, across all species
Pyruvate; Acetyl-CoA; L-Glutamate; 2-Oxoglutarate; Succinate; Succinyl-CoA; Fumarate; Methanol; Butanoyl-CoA; Acetoacetate; Acetone; Succinate semialdehyde; Butanoic acid; Acetoacetyl-CoA; 4-Aminobutanoate; (S)-3-Hydroxy-3-methylglutaryl-CoA; (R)-Malate; Diacetyl; (R)-Acetoin; Crotonoyl-CoA; 4-Hydroxybutanoic acid; (R)-3-Hydroxybutanoate; (S)-3-Hydroxybutanoyl-CoA; Maleic acid; Butanal; (S)-Acetoin; Propan-2-ol; Vinylacetyl-CoA; Glutaconyl-1-CoA; Butanoylphosphate; 2-Hydroxyglutarate; (R,R)-Butane-2,3-diol; (S,S)-Butane-2,3-diol; 2-Hydroxyglutaryl-CoA; (R)-3-Hydroxybutanoyl-CoA; (R)-3-((R)-3-Hydroxybutanoyloxy)butanoate; (S)-2-Acetolactate; 1-Butanol; Poly-beta-hydroxybutyrate; 3-Butynoate; 3-Butyn-1-al; 3-Butyn-1-ol; 4-Hydroxybutyryl-CoA; Methyl acetate; meso-2,3-Butanediol; Propane; Butane

This pathway is Butanoate metabolism - Alligator mississippiensis (American alligator).
KEGG pathway amj00650
Class: Metabolism > Carbohydrate metabolism

## Modules complete in this genome
- GABA (gamma-Aminobutyrate) shunt (M00027)

## Related pathways
- Glycolysis / Gluconeogenesis; Citrate cycle (TCA cycle); Alanine, aspartate and glutamate metabolism; Arginine and proline metabolism; Pyruvate metabolism; Vitamin B6 metabolism
